EMBL GEMs Isoptericola dokdonensis DS 3: Xylan Metabolism
Organism: Isoptericola dokdonensis DS 3
6 reactions and 5 genes.
The model file names no subsystems; reactions are grouped by the subsystem or pathway that their identifiers have in BiGG, VMH, KEGG or MetaCyc, so a group may be only a fragment of its pathway.

reaction | equation | compartment | EC | gene rule | PMID
GLCURS1: Alpha-glucuronidase, de-branching xylan | H2O + Xylan (4 backbone units, 1 glcur side chain) <-> D-Glucuronate + Xylotetraose | cytosol | - | WP_068202689.1 | -
XYLOS1: Exo-xylosidase | 3 H2O + Xylotetraose <-> 4 D-Xylose | cytosol | - | WP_068201865.1 or WP_068203474.1 | -
XYLOS2: Exo-xylosidase | 2 H2O + Xylotriose <-> 3 D-Xylose | cytosol | - | WP_068201865.1 or WP_068203474.1 | -
XYLOS3: Exo-xylosidase | H2O + Xylobiose <-> 2 D-Xylose | cytosol | - | WP_068201865.1 or WP_068203474.1 | -
XYL2e: Xylanase (endo-acting) (extracellular) | H2O + Xylan (12 backbone units, 3 glcur side chain) -> Xylan (4 backbone units, 1 glcur side chain) + Xylan (8 backbone units, 2 glcur side chain) | extracellular space | - | WP_083973422.1 or WP_083973550.1 | -
XYLe: Xylanase (endo-acting) (extracellular) | H2O + Xylan (8 backbone units, 2 glcur side chain) -> 2 Xylan (4 backbone units, 1 glcur side chain) | extracellular space | - | WP_083973422.1 or WP_083973550.1 | -

Genes: WP_068202689.1, WP_083973422.1, WP_083973550.1, WP_068201865.1, WP_068203474.1